MapMan bin: Protein homeostasis > protein quality control > ER Quality Control (ERQC) machinery > BiP chaperone system > ERdj3B-BiP-SDF2 chaperone complex
Species: Durio zibethinus
Database: MapMan bin assignment (PLAZA 5.0)
Identifier: 19.1.1.2.1
Parent bin: Protein homeostasis > protein quality control > ER Quality Control (ERQC) machinery > BiP chaperone system
Child terms with annotated genes: Protein homeostasis > protein quality control > ER Quality Control (ERQC) machinery > BiP chaperone system > ERdj3B-BiP-SDF2 chaperone complex > chaperone component BiP (6); Protein homeostasis > protein quality control > ER Quality Control (ERQC) machinery > BiP chaperone system > ERdj3B-BiP-SDF2 chaperone complex > co-chaperone component ERdj3a (3); Protein homeostasis > protein quality control > ER Quality Control (ERQC) machinery > BiP chaperone system > ERdj3B-BiP-SDF2 chaperone complex > component SDF2 (2)

Protein homeostasis > protein quality control > ER Quality Control (ERQC) machinery > BiP chaperone system > ERdj3B-BiP-SDF2 chaperone complex > chaperone component BiP (6):
- Duzib160G0121
- Duzib192G0354
- Duzib213G0746
- Duzib235G0646
- Duzib235G1152
- Duzib268G0356

Protein homeostasis > protein quality control > ER Quality Control (ERQC) machinery > BiP chaperone system > ERdj3B-BiP-SDF2 chaperone complex > co-chaperone component ERdj3a (3):
Duzib133G0406, Duzib138G1732, Duzib211G0540

Protein homeostasis > protein quality control > ER Quality Control (ERQC) machinery > BiP chaperone system > ERdj3B-BiP-SDF2 chaperone complex > component SDF2 (2):
Duzib150G0849, Duzib168G1659
